# alpha-Linolenic acid metabolism - Pantoea piersonii
KEGG pathway kpie00592
Organism: Pantoea piersonii (Prokaryotes > Bacteria > Enterobacteria > Pantoea)
Derived from the reference map by orthology, which does not show that the pathway is active here.
Class: Metabolism > Lipid metabolism

[Reactions]
* 3-Oxo-OPC8-CoA => OPC6-CoA. OPC6-CoA + Acetyl-CoA <=> CoA + 3-Oxo-OPC8-CoA (R07891, EC 2.3.1.16). Catalysed by acetyl-CoA acyltransferase: fadI (N5580_05235), fadA (N5580_17200).
* 3-Oxo-OPC6-CoA => OPC4-CoA. OPC4-CoA + Acetyl-CoA <=> CoA + 3-Oxo-OPC6-CoA (R07895, EC 2.3.1.16). Catalysed by acetyl-CoA acyltransferase: fadI, fadA.
* 3-Oxo-OPC4-CoA => (+)-7-Isojasmonic acid CoA. (+)-7-Isojasmonic acid CoA + Acetyl-CoA <=> CoA + 3-Oxo-OPC4-CoA (R07899, EC 2.3.1.16). Catalysed by acetyl-CoA acyltransferase: fadI, fadA.
* Phosphatidylcholine => (9Z,12Z,15Z)-Octadecatrienoic acid. Phosphatidylcholine + H2O <=> 1-Acyl-sn-glycero-3-phosphocholine + (9Z,12Z,15Z)-Octadecatrienoic acid (R07859, EC 3.1.1.4). Catalysed by phospholipase A1/A2: pldA (N5580_17330).
* Phosphatidylcholine => (9Z,12Z,15Z)-Octadecatrienoic acid. Phosphatidylcholine + H2O <=> 2-Acyl-sn-glycero-3-phosphocholine + (9Z,12Z,15Z)-Octadecatrienoic acid (R07860, EC 3.1.1.32). Catalysed by phospholipase A1/A2: pldA.
